A KEGG organism pathway
Organism: Photobacterium profundum (Prokaryotes > Bacteria > other Gammaproteobacteria > Photobacterium)
Genes are placed on KEGG's reference pathway by orthology. The organism may not use every step.

## Reactions
L-Aspartate => 4-Phospho-L-aspartate. ATP + L-Aspartate <=> ADP + 4-Phospho-L-aspartate (R00480, EC 2.7.2.4). Catalysed by aspartate kinase: VP2547 (PBPRA3066), STY4416 (PBPRA3293), VP1719 (PBPRB1487); bifunctional aspartokinase / homoserine dehydrogenase 1: Y3718 (PBPRA0552); bifunctional aspartokinase / homoserine dehydrogenase 2: STM4101 (PBPRA0262).
Sulfate => Adenylyl sulfate. ATP + Sulfate <=> Diphosphate + Adenylyl sulfate (R00529, EC 2.7.7.4). Catalysed by sulfate adenylyltransferase subunit 1: CYSN (PBPRA3310); sulfate adenylyltransferase subunit 2: VV0411 (PBPRA3311).
Pyruvate + L-Aspartate 4-semialdehyde => (2S,4S)-4-Hydroxy-2,3,4,5-tetrahydrodipicolinate. L-Aspartate 4-semialdehyde + Pyruvate <=> (2S,4S)-4-Hydroxy-2,3,4,5-tetrahydrodipicolinate + H2O (R10147, EC 4.3.3.7). Catalysed by 4-hydroxy-tetrahydrodipicolinate synthase: DAPA (PBPRA2898).
(2S,4S)-4-Hydroxy-2,3,4,5-tetrahydrodipicolinate => 2,3,4,5-Tetrahydrodipicolinate. 2,3,4,5-Tetrahydrodipicolinate + NAD+ + H2O <=> (2S,4S)-4-Hydroxy-2,3,4,5-tetrahydrodipicolinate + NADH + H+ (R04198, EC 1.17.1.8). Catalysed by 4-hydroxy-tetrahydrodipicolinate reductase: PBPRA0595.
(2S,4S)-4-Hydroxy-2,3,4,5-tetrahydrodipicolinate => 2,3,4,5-Tetrahydrodipicolinate. 2,3,4,5-Tetrahydrodipicolinate + NADP+ + H2O <=> (2S,4S)-4-Hydroxy-2,3,4,5-tetrahydrodipicolinate + NADPH + H+ (R04199, EC 1.17.1.8). Catalysed by 4-hydroxy-tetrahydrodipicolinate reductase: PBPRA0595.

## Other genes on the map
PSPTO217 (PBPRA2579): putative aspartate semialdehyde dehydrogenase [K00133; EC 1.2.1.11]
SO3070 (PBPRA2655): putative aspartate-semialdehyde dehydrogenase [K00133; EC 1.2.1.11]

Name of this pathway: Monobactam biosynthesis - Photobacterium profundum
KEGG pathway ppr00261
Class: Metabolism > Biosynthesis of other secondary metabolites

Monobactams are beta-lactam antibiotics containing a monocyclic beta-lactam nucleus, which is structurally different from penicillin and cephalosporin core structures with another fused ring. This diagram shows biosynthesis of nocardicin A, a naturally occurring monobactam, via the pentapeptide formed by condensation of L-4-hydroxyphenylglycine (L-pHPG), L-arginine and L-serine. Other naturally occurring monobactams are also shown but the biosynthetic pathway is not yet fully characterized. Sulfazecin and other 3-aminomonobactamic acid derivatives are derived from serine or threonine, and tabtoxinine-beta-lactam is a phytotoxin. Aztreonam, a synthetic monobactam originally isolated as SQ 26,180 from Chromobacterium violaceum, is the first clinically used monobactam.
